UMP biosynthesis via salvage pathway in Bacillus coahuilensis p1.1.43

Class: Pyrimidine metabolism. Proteins placed by automatic annotation (unreviewed entries).

Sub-pathway: UMP from uracil
Step 1 of 1: uracil phosphoribosyltransferase (EC 2.4.2.9). Genes: upp (Q75_16390, A0A147K4B3)
  UMP + diphosphate = 5-phospho-alpha-D-ribose 1-diphosphate + uracil [RHEA:13017]

Sub-pathway: UMP from uridine
Step 1 of 1: uridine/cytidine kinase (EC 2.7.1.48). Genes: udk (Q75_10470, A0A147K6V9)
  uridine + ATP = UMP + ADP + H(+) [RHEA:16825]
  cytidine + ATP = CMP + ADP + H(+) [RHEA:24674]
